Prodigiosin biosynthesis - Streptomyces subrutilus
KEGG pathway ssub00333
Organism: Streptomyces subrutilus (Prokaryotes > Bacteria > Actinomycetota > Streptomyces)
Projected from a reference pathway through KEGG orthologs, so not all of it need apply to this organism.
Class: Metabolism > Biosynthesis of other secondary metabolites

Prodiginines are red-pigmented natural antibiotics that are produced as secondary metabolites and have received renewed attention because of potential clinical interests. In Serratia sp. or actinomycetes such as Streptomyces coelicolor, the tripyrrole molecules of prodigiosin and undecylprodigiosin are formed by the condensation of 4-methoxy-2,2'-bipyrrole-5-carbaldehyde and either 2-methyl-3-n-amyl-pyrrole or 2-undecylpyrrole. The Serratia pig gene cluster and the Streptomyces red gene cluster responsible for these biosynthesis pathways have been identified.

## Reactions
L-Prolyl-[pcp] => Pyrrole-2-carbonyl-[pcp]. L-Prolyl-[pcp] + 2 Electron-transferring flavoprotein <=> Pyrrole-2-carbonyl-[pcp] + 2 Reduced electron-transferring flavoprotein (R06747, EC 1.3.8.14). Catalysed by L-prolyl-PCP dehydrogenase: CP968_00515.
Malonyl-CoA => Dodecanoyl-[acyl-carrier protein]. Malonyl-CoA + Acetyl-CoA <=> Dodecanoyl-[acyl-carrier protein] (R11671). Catalysed by 3-oxoacyl-[acyl-carrier protein] reductase: CP968_00570, CP968_09205, fabG (CP968_16715), CP968_25405, fabG (CP968_25515), CP968_27880, CP968_24625; [acyl-carrier-protein] S-malonyltransferase: CP968_22885.
